Organism: Tractidigestivibacter scatoligenes. Proteins placed by automatic annotation (unreviewed entries).

Sub-pathway: L-threonine from L-aspartate
Step 1 of 5: aspartate kinase (EC 2.7.2.4). Genes: AUL39_06030 (A0A117J4B7)
  L-aspartate + ATP = 4-phospho-L-aspartate + ADP [RHEA:23776]
Step 2 of 5: aspartate-semialdehyde dehydrogenase (EC 1.2.1.11). Genes: asd (AUL39_06025, A0A100YVP0)
  L-aspartate 4-semialdehyde + phosphate + NADP(+) = 4-phospho-L-aspartate + NADPH + H(+) [RHEA:24284]
Step 3 of 5: homoserine dehydrogenase (EC 1.1.1.3). Genes: AUL39_06035 (A0A124EGT9)
  L-homoserine + NAD(+) = L-aspartate 4-semialdehyde + NADH + H(+) [RHEA:15757]
  L-homoserine + NADP(+) = L-aspartate 4-semialdehyde + NADPH + H(+) [RHEA:15761]
Step 4 of 5: homoserine kinase (EC 2.7.1.39). Genes: thrB (AUL39_06045, A0A117J4S9)
  L-homoserine + ATP = O-phospho-L-homoserine + ADP + H(+) [RHEA:13985]

Pathway: L-threonine biosynthesis (amino-acid biosynthesis) in Tractidigestivibacter scatoligenes.
